One subsystem of EMBL GEMs Saccharopolyspora rectivirgula DSM 43747, a genome-scale metabolic model of Saccharopolyspora rectivirgula DSM 43747: 6 reactions and 5 genes.
The model file names no subsystems; reactions are grouped by the subsystem or pathway that their identifiers have in BiGG, VMH, KEGG or MetaCyc, so a group may be only a fragment of its pathway.

1. Acyl Carrier Protein Synthase, EC 3.6.1.-
   CoA + H2O → 2 H+ + Pantetheine 4'-phosphate + Adenosine 3',5'-bisphosphate  (cytosol)
   Genes: WP_029719762.1

2. Hydroxymethylpyrimidine kinase (CTP)
   4-Amino-5-hydroxymethyl-2-methylpyrimidine + CTP → 4-Amino-2-methyl-5-phosphomethylpyrimidine + CDP + H+  (cytosol)
   Genes: WP_029719993.1

3. Hydroxymethylpyrimidine kinase (UTP)
   4-Amino-5-hydroxymethyl-2-methylpyrimidine + UTP → 4-Amino-2-methyl-5-phosphomethylpyrimidine + H+ + UDP  (cytosol)
   Genes: WP_029719993.1

4. Hydroxymethylpyrimidine kinase (GTP)
   4-Amino-5-hydroxymethyl-2-methylpyrimidine + GTP → 4-Amino-2-methyl-5-phosphomethylpyrimidine + GDP + H+  (cytosol)
   Genes: WP_029719993.1

5. 2C-methyl-D-erythritol 2,4 cyclodiphosphate dehydratase
   2-C-methyl-D-erythritol 2,4-cyclodiphosphate + H+ + Ferredoxin (reduced form 4:2) → 1-hydroxy-2-methyl-2-(E)-butenyl 4-diphosphate + H2O + Ferredoxin (oxidized form 4:2)  (cytosol)
   Genes: WP_029722073.1

6. Phosphopantothenate-cysteine ligase, EC 6.3.2.5
   D-4'-Phosphopantothenate + CTP + L-Cysteine → N-((R)-4-Phosphopantothenoyl)-L-cysteine + CDP + H+ + Phosphate  (cytosol)
   Genes: WP_029722979.1 or WP_081722539.1

Genes: WP_029719762.1, WP_029719993.1, WP_029722073.1, WP_029722979.1, WP_081722539.1

Subsystem: Vitamins and Cofactor Biosynthesis